FoF1-type ATP synthase in Leeuwenhoekiella palythoae F5

Genome GCF_020310025.1 (Bacteroidota); 7 of 12 orthologous groups present.

- AtpA, FoF1-type ATP synthase, alpha subunit (COG0056; EC 7.1.2.2): LDL79_RS06915 (WP_072980859.1, 526 aa)
- AtpD, FoF1-type ATP synthase, beta subunit (COG0055; EC 7.1.2.2): LDL79_RS08055 (WP_009778532.1, 502 aa)
- AtpG, FoF1-type ATP synthase, gamma subunit (COG0224; EC 7.1.2.2): LDL79_RS06910 (WP_072980855.1, 291 aa)
- AtpH, FoF1-type ATP synthase, delta subunit (COG0712; EC 7.1.2.2): LDL79_RS06920 (WP_009781966.1, 179 aa)
- AtpC, FoF1-type ATP synthase, epsilon subunit (COG0355; EC 7.1.2.2): LDL79_RS08060 (WP_009778533.1, 92 aa)
- AtpB, FoF1-type ATP synthase, membrane subunit a (COG0356; EC 7.1.2.2): LDL79_RS06935 (WP_225599682.1, 395 aa)
- AtpF, FoF1-type ATP synthase, membrane subunit b or b' (COG0711; EC 7.1.2.2): LDL79_RS06925 (WP_009781967.1, 166 aa)
Not found in this genome: AtpE (COG0636), AtpI (COG3312), AtpZ (COG5336), Atp1 (COG5756), AtpR (COG5757)
